Methylglyoxal Metabolism in Jannaschia pohangensis DSM 19073
Subsystem of EMBL GEMs Jannaschia pohangensis DSM 19073, a genome-scale metabolic model of Jannaschia pohangensis DSM 19073. It holds 5 reactions and 4 genes.
The model file names no subsystems; reactions are grouped by the subsystem or pathway that their identifiers have in BiGG, VMH, KEGG or MetaCyc, so a group may be only a fragment of its pathway.

- H+ + D-Lactaldehyde + Nicotinamide adenine dinucleotide - reduced ⇌ (R)-Propane-1,2-diol + Nicotinamide adenine dinucleotide in the cytosol. Lacaldehyde reductase (R-propane-1,2-diol forming) (EC 1.1.1.77), encoded by WP_092776772.1.
- Dihydroxyacetone phosphate → Methylglyoxal + Phosphate in the cytosol. Methylglyoxal synthase (EC 4.2.3.3), spontaneous (no gene).
- H+ + Methylglyoxal + Nicotinamide adenine dinucleotide phosphate - reduced → Acetol + Nicotinamide adenine dinucleotide phosphate in the cytosol. Aldose reductase (methylglyoxal) (EC 1.1.1.-), encoded by WP_092782900.1.
- Reduced glutathione + Methylglyoxal → (R)-S-Lactoylglutathione in the cytosol. Lactoylglutathione lyase (EC 4.4.1.5), encoded by WP_092779934.1.
- H2O + (R)-S-Lactoylglutathione → Reduced glutathione + H+ + D-Lactate in the cytosol. Hydroxyacylglutathione hydrolase (EC 3.1.2.6), encoded by WP_092776824.1.

Genes: WP_092782900.1, WP_092776824.1, WP_092776772.1, WP_092779934.1